Methylamine degradation in Pseudonocardia autotrophica

Class: One-carbon metabolism. Proteins placed by automatic annotation (unreviewed entries).

Other members. Genes: BG845_01480 (A0A1Y2N625)
